A KEGG organism pathway
Organism: Opacimonas immobilis (Prokaryotes > Bacteria > other Gammaproteobacteria > Opacimonas)
Projected from a reference pathway through KEGG orthologs, so not all of it need apply to this organism.
Only part of this genome's gene assignments is listed here.

## Genes
* wecA (ACM613_07885): UDP-GlcNAc:undecaprenyl-phosphate/decaprenyl-phosphate GlcNAc-1-phosphate transferase [K02851; EC 2.7.8.33, 2.7.8.35]
* wecA (ACM613_07895): UDP-GlcNAc:undecaprenyl-phosphate/decaprenyl-phosphate GlcNAc-1-phosphate transferase [K02851; EC 2.7.8.33, 2.7.8.35]

Name of this pathway: O-Antigen repeat unit biosynthesis - Opacimonas immobilis
KEGG pathway oim00542
Class: Metabolism > Glycan biosynthesis and metabolism
